Organism: Erigeron canadensis
Source: MapMan bin assignment (PLAZA 5.0)

Genes assigned to this bin (2):
- ECA233G2873
- ECA247G2146

MapMan bin: Cell cycle organisation > DNA replication > initiation > GINS DNA replication fork maintenance complex > component PSF3
Identifier: 13.2.2.5.3
Parent bin: Cell cycle organisation > DNA replication > initiation > GINS DNA replication fork maintenance complex
